A KEGG organism pathway
Organism: Serratia symbiotica (Prokaryotes > Bacteria > Enterobacteria > Serratia)
The steps and any description are KEGG's general ones. This genome's genes are matched to them by orthology.

Reactions
Nicotinate D-ribonucleotide <=> Deamino-NAD+. ATP + Nicotinate D-ribonucleotide <=> Diphosphate + Deamino-NAD+ (R03005, EC 2.7.7.1, 2.7.7.18). Catalysed by nicotinate-nucleotide adenylyltransferase: nadD (SCc_257); HTH-type transcriptional regulator, transcriptional repressor of NAD biosynthesis genes: nadR (SCc_287).
Deamino-NAD+ => NAD+. ATP + Deamino-NAD+ + L-Glutamine + H2O <=> AMP + Diphosphate + NAD+ + L-Glutamate (R00257, EC 6.3.5.1). Catalysed by NAD+ synthase (glutamine-hydrolysing): nadE (SCc_569).
Nicotinate D-ribonucleoside <=> Nicotinate. Nicotinate D-ribonucleoside + Orthophosphate <=> Nicotinate + alpha-D-Ribose 1-phosphate + H+ (R02295, EC 2.4.2.1). Catalysed by purine-nucleoside phosphorylase: deoD (SCc_284).
Nicotinamide D-ribonucleotide <=> NAD+. ATP + Nicotinamide D-ribonucleotide <=> Diphosphate + NAD+ (R00137, EC 2.7.7.1, 2.7.7.18). Catalysed by nicotinate-nucleotide adenylyltransferase: nadD; HTH-type transcriptional regulator, transcriptional repressor of NAD biosynthesis genes: nadR.
NAD+ => NADP+. ATP + NAD+ <=> ADP + NADP+ (R00104, EC 2.7.1.23). Catalysed by NAD+ kinase: ppnK (SCc_241).
Nicotinamide D-ribonucleotide => Nicotinate D-ribonucleotide. Nicotinamide D-ribonucleotide + H2O <=> Nicotinate D-ribonucleotide + Ammonia (R02322, EC 3.5.1.42). Catalysed by nicotinamide-nucleotide amidase: ygaD (SCc_166).
Nicotinamide-beta-riboside <=> Nicotinamide. Nicotinamide-beta-riboside + Orthophosphate <=> Nicotinamide + alpha-D-Ribose 1-phosphate (R02294, EC 2.4.2.1). Catalysed by purine-nucleoside phosphorylase: deoD.
Nicotinamide-beta-riboside => Nicotinamide D-ribonucleotide. ATP + Nicotinamide-beta-riboside <=> ADP + Nicotinamide D-ribonucleotide (R02324, EC 2.7.1.22). Catalysed by HTH-type transcriptional regulator, transcriptional repressor of NAD biosynthesis genes: nadR.

Compounds on the reference map, across all species
NAD+; NADP+; Pyruvate; Succinate; L-Aspartate; Glycerone phosphate; Fumarate; Nicotinamide; Propanoate; Succinate semialdehyde; Nicotinate; 4-Aminobutanoate; Nicotinamide D-ribonucleotide; Nicotine; Deamino-NAD+; 2,3-Dimethylmaleate; 6-Hydroxynicotinate; (S)-6-Hydroxynicotine; 2,5-Dihydroxypyridine; Nicotinate D-ribonucleotide; 6-Hydroxypseudooxynicotine; Maleic acid; Maleamate; Methylitaconate; 1-Methylnicotinamide; 2-Methyleneglutarate; (R)-6-Hydroxynicotine; 2,6-Dihydroxypyridine; Nicotinamide-beta-riboside; 2,3,6-Trihydroxypyridine; (2R,3S)-2,3-Dimethylmalate; Quinolinate; 6-Oxo-1,4,5,6-tetrahydronicotinate; Nicotinurate; Iminoaspartate; Nicotinate D-ribonucleoside; N1-Methyl-2-pyridone-5-carboxamide; N1-Methyl-4-pyridone-5-carboxamide; 1-Methylpyrrolinium; 2,6-Dihydroxynicotinate; 2,6-Dihydroxypseudooxynicotine; 4-Methylaminobutyrate; 2,6-Dihydroxy-N-methylmyosmine; Blue pigment; 2-Formylglutarate; (R)-Nicotine; (S)-2-(Hydroxymethyl)glutarate; N-Formylmaleamic acid; 4-Oxo-1-(3-pyridyl)-1-butanone; 3-Succinoylpyridine; 6-Hydroxy-3-succinoylpyridine; Pseudooxynicotine; 3,3'-Bipyridine-2,2',5,5',6,6'-hexol; 5-(N-Methyl-4,5-dihydro-1H-pyrrol-2-yl)pyridin-2-ol; N-Methylmyosmine

Name of this pathway: Nicotinate and nicotinamide metabolism - Serratia symbiotica
KEGG pathway ssz00760
Class: Metabolism > Metabolism of cofactors and vitamins

Related pathways
Citrate cycle (TCA cycle); Alanine, aspartate and glutamate metabolism; Pyruvate metabolism
